FMN biosynthesis in Mycobacterium helveticum

Class: Cofactor biosynthesis. Proteins placed by automatic annotation (unreviewed entries).

Sub-pathway: FMN from riboflavin (ATP route)
Step 1 of 1: riboflavin kinase (EC 2.7.1.26); FAD synthase (EC 2.7.7.2). Genes: FPZ47_12005 (A0A557XTS3)
  riboflavin + ATP = FMN + ADP + H(+) [RHEA:14357]
  FMN + ATP + H(+) = FAD + diphosphate [RHEA:17237]
